Clusters of the STRING functional association network
Organism: Priestia endophytica

Mixed, incl. Glycosyl hydrolases family 18, and Viral process: BEH_07165, BEH_07170, BEH_07180, BEH_07185, BEH_16825, BEH_23630
Mixed, incl. Phage integrase, N-terminal SAM-like domain, and Hydrolase activity, hydrolyzing O-glycosyl compounds: BEH_07200, BEH_07205, BEH_07210, BEH_07215, BEH_07220
Mixed, incl. DNA replication termination, and Mycolic acid cyclopropane synthetase: BEH_16840, BEH_16845, BEH_16850, BEH_16855, BEH_16860, BEH_16865
Mixed, incl. Beta-lactamase, and Helix-turn-helix protein RpiR: BEH_05960, BEH_06480, murQ, BEH_09050, BEH_09055, BEH_09160, BEH_09165, BEH_10610, BEH_10680, BEH_16640, BEH_16875
Mixed, incl. Amino sugar catabolic process, and SIS domain: BEH_05960, BEH_06480, murQ, BEH_09160, BEH_09165
Mixed, incl. FtsK/SpoIIIE family, and Viral latency: BEH_07355, BEH_07360, BEH_07365, BEH_11540, BEH_11545, BEH_11850, BEH_11855, BEH_11860, BEH_16610, BEH_16765, BEH_16770, BEH_16775
Mixed, incl. Helix-turn-helix, and FtsK/SpoIIIE family: BEH_11850, BEH_11855, BEH_11860, BEH_16610, BEH_16765, BEH_16770, BEH_16775
Mixed, incl. Viral latency, and FtsK/SpoIIIE family: BEH_07355, BEH_07360, BEH_07365, BEH_11540, BEH_11545
Mostly uncharacterized, incl. CAP domain, and Primosome complex: BEH_05380, BEH_05385, BEH_05395, BEH_07230, BEH_07235, BEH_07240, BEH_07245, BEH_07250, BEH_07255, BEH_07260, BEH_07265, BEH_07270, BEH_07275, BEH_07285, BEH_07295, BEH_07300, BEH_07305, BEH_07310, BEH_07835, BEH_07840, BEH_07850, BEH_07855, BEH_07860, BEH_07865, BEH_10245, BEH_14770, BEH_23145, BEH_23150, BEH_23160, BEH_23170, BEH_23255
Mixed, incl. CAP domain, and SLAP domain, Bacillus-type: BEH_05380, BEH_05385, BEH_05395, BEH_07230, BEH_07235, BEH_07240, BEH_07245, BEH_07250, BEH_07255, BEH_07260, BEH_07265, BEH_07270, BEH_07275, BEH_07285, BEH_07295, BEH_07300, BEH_07305, BEH_07310, BEH_10245, BEH_14770, BEH_23145, BEH_23150, BEH_23160, BEH_23170, BEH_23255
Mixed, incl. Oxidative phosphorylation, and Antiporter activity: BEH_00105, BEH_00110, ctaB, BEH_03745, BEH_03765, BEH_03770, BEH_04500, BEH_04510, BEH_04515, BEH_04910, ctaA, ctaB-2, BEH_05350, BEH_05355, BEH_05360, BEH_06455, BEH_06460, BEH_08255, BEH_08270, BEH_08275, BEH_08280, BEH_08560, BEH_12380, BEH_13325, BEH_13765, BEH_13770, BEH_13775, BEH_13780, BEH_14570, BEH_14575, BEH_14580, BEH_14590, BEH_14595, BEH_14600, BEH_16615, BEH_17685, BEH_17690, BEH_17695, BEH_17700, BEH_17900, BEH_17905, BEH_20010, BEH_22075, BEH_22080, BEH_22085, BEH_22090, BEH_22095, BEH_22100, BEH_22105, BEH_22110, BEH_23750, BEH_23755, BEH_23760, BEH_23765
Mostly uncharacterized, incl. CAP domain, and SLAP domain, Bacillus-type: BEH_07230, BEH_07235, BEH_07240, BEH_07245, BEH_07250, BEH_07255, BEH_07260, BEH_07265, BEH_07270, BEH_07275, BEH_07285, BEH_07295, BEH_07300, BEH_07305, BEH_07310, BEH_10245, BEH_14770, BEH_23255
Mixed, incl. CAP domain, and SLAP domain, Bacillus-type: BEH_07230, BEH_07235, BEH_07240, BEH_07245, BEH_07250, BEH_07255, BEH_07260, BEH_07265, BEH_07270, BEH_07275, BEH_10245, BEH_14770, BEH_23255
Mostly uncharacterized, incl. Infection with Mycobacterium tuberculosis: BEH_07230, BEH_07235, BEH_07240, BEH_07245, BEH_07250, BEH_07255, BEH_07260
Oxidative phosphorylation, and Oxidative phosphorylation: BEH_00105, BEH_00110, ctaB, BEH_03745, BEH_04500, BEH_04510, BEH_04515, BEH_04910, ctaA, ctaB-2, BEH_05350, BEH_05355, BEH_05360, BEH_06455, BEH_06460, BEH_08255, BEH_08270, BEH_08275, BEH_08280, BEH_08560, BEH_12380, BEH_13325, BEH_13765, BEH_13770, BEH_13775, BEH_13780, BEH_14570, BEH_14575, BEH_14580, BEH_14590, BEH_14595, BEH_14600, BEH_16615, BEH_17685, BEH_17690, BEH_17695, BEH_17700, BEH_17900, BEH_17905, BEH_20010, BEH_23750, BEH_23755, BEH_23760, BEH_23765
Mixed, incl. AAA domain, and Structural constituent of chromatin: BEH_07285, BEH_07295, BEH_07300, BEH_07305, BEH_07310
Mixed, incl. NADH dehydrogenase (quinone) activity, and NAD dependent epimerase/dehydratase family: BEH_00105, BEH_00110, BEH_03745, BEH_04910, BEH_08255, BEH_08270, BEH_08275, BEH_08280, BEH_13325, BEH_13765, BEH_13770, BEH_13775, BEH_13780, BEH_14570, BEH_14575, BEH_14580, BEH_14590, BEH_14595, BEH_14600, BEH_16615, BEH_17900, BEH_17905
Mixed, incl. NADH dehydrogenase (quinone) activity, and Cell activation: BEH_08255, BEH_08270, BEH_08275, BEH_08280, BEH_13765, BEH_13770, BEH_13775, BEH_13780, BEH_14570, BEH_14575, BEH_14580, BEH_14590, BEH_14595, BEH_14600
Mixed, incl. Primosome complex, and PD-(D/E)XK nuclease superfamily: BEH_07835, BEH_07840, BEH_07850, BEH_07855, BEH_07860, BEH_07865
Mixed, incl. Metal ion transport, and Glycine betaine transport: BEH_01140, BEH_03150, BEH_03155, BEH_03260, BEH_03650, BEH_03655, BEH_03660, BEH_03665, BEH_03930, BEH_03935, BEH_03940, BEH_03950, BEH_04735, BEH_04740, BEH_05200, BEH_05965, BEH_05970, BEH_06930, BEH_06935, BEH_08695, BEH_08775, BEH_08815, BEH_10005, BEH_10010, BEH_10830, BEH_11300, BEH_11305, BEH_11310, BEH_13200, BEH_14355, BEH_14360, BEH_14605, BEH_16355, BEH_16625, BEH_16630, BEH_16790, BEH_17115, BEH_18475, BEH_19915, BEH_19920, BEH_19925, BEH_20680, mscL, BEH_20820, BEH_20825, rph, murI-2, BEH_20845, BEH_21220, BEH_21225, BEH_22055, BEH_22060, BEH_22130, BEH_22200, BEH_22210, BEH_22315
Cell activation, and NADH dehydrogenase (quinone) activity: BEH_14570, BEH_14575, BEH_14580, BEH_14590, BEH_14595, BEH_14600
Mixed, incl. Metal ion transport, and Glycine betaine transport: BEH_01140, BEH_03260, BEH_03650, BEH_03655, BEH_03660, BEH_03665, BEH_03930, BEH_03935, BEH_03940, BEH_03950, BEH_04735, BEH_04740, BEH_05200, BEH_05965, BEH_05970, BEH_06930, BEH_06935, BEH_08695, BEH_08775, BEH_08815, BEH_10005, BEH_10010, BEH_11300, BEH_11305, BEH_11310, BEH_13200, BEH_14355, BEH_14360, BEH_14605, BEH_16355, BEH_16790, BEH_17115, BEH_18475, BEH_20680, mscL, BEH_20820, BEH_20825, rph, murI-2, BEH_20845, BEH_21220, BEH_21225, BEH_22055, BEH_22060, BEH_22315
Mixed, incl. Potassium ion transport, and Magnesium transporter MgtE: BEH_03260, BEH_03930, BEH_03935, BEH_03940, BEH_03950, BEH_04735, BEH_04740, BEH_05200, BEH_08815, BEH_10005, BEH_10010, BEH_11300, BEH_11305, BEH_11310, BEH_13200, BEH_18475, BEH_20680, mscL, BEH_20820, BEH_20825, rph, murI-2, BEH_20845, BEH_21220, BEH_21225, BEH_22055, BEH_22060
Mixed, incl. Potassium ion transport, and Magnesium transporter MgtE: BEH_03260, BEH_03930, BEH_03935, BEH_03940, BEH_03950, BEH_04735, BEH_04740, BEH_05200, BEH_08815, BEH_11300, BEH_11305, BEH_11310, BEH_20680, mscL, BEH_22055, BEH_22060
Mixed, incl. Magnesium transporter MgtE, and Nucleotide diphosphatase activity: BEH_03260, BEH_03930, BEH_03935, BEH_03940, BEH_03950, BEH_08815
Cation transport protein, and TrkA-C domain: BEH_04735, BEH_05200, BEH_11300, BEH_11305, BEH_11310
Mostly uncharacterized, incl. MgtC family, and Glutamate racemase: BEH_10005, BEH_10010, BEH_13200, BEH_18475, BEH_20820, BEH_20825, rph, murI-2, BEH_20845, BEH_21220, BEH_21225
Mixed, incl. Glutamate racemase, and rRNA catabolic process: BEH_20820, BEH_20825, rph, murI-2, BEH_20845
Mixed, incl. Glycine betaine transport, and Amino acid:cation symporter activity: BEH_01140, BEH_03650, BEH_03655, BEH_03660, BEH_03665, BEH_05965, BEH_05970, BEH_06930, BEH_06935, BEH_08695, BEH_08775, BEH_14355, BEH_14360, BEH_14605, BEH_16355, BEH_16790, BEH_17115, BEH_22315
Glycine betaine transport, and ABC-type glycine betaine transport system, substrate-binding domain: BEH_03650, BEH_03655, BEH_03660, BEH_03665, BEH_14355, BEH_14360
Sodium:neurotransmitter symporter family, and Sodium: BEH_06930, BEH_06935, BEH_16355, BEH_16790, BEH_22315
Mixed, incl. Na+/Pi-cotransporter, and Na+-H+ antiporter family: BEH_03150, BEH_03155, BEH_10830, BEH_16625, BEH_16630, BEH_19915, BEH_19920, BEH_19925, BEH_22130, BEH_22200, BEH_22210
Mixed, incl. Na+/Pi-cotransporter, and tRNA-dihydrouridine synthase: BEH_10830, BEH_16625, BEH_16630, BEH_19915, BEH_19920, BEH_19925
Mixed, incl. Na+-H+ antiporter family, and Esterase/lipase: BEH_03150, BEH_03155, BEH_22130, BEH_22200, BEH_22210
Mixed, incl. Alanine, aspartate and glutamate metabolism, and Methyltransferase type 11: BEH_01250, BEH_01330, BEH_02630, BEH_03075, BEH_03640, BEH_03645, BEH_05705, BEH_06055, BEH_06060, BEH_06295, BEH_06795, BEH_06985, BEH_08040, BEH_08200, BEH_08205, BEH_08555, BEH_09835, BEH_11910, BEH_12050, BEH_12055, BEH_12295, BEH_12305, BEH_12750, BEH_13075, BEH_13190, BEH_15370, BEH_15780, BEH_16080, BEH_17410, BEH_17415, BEH_18965, BEH_18970, BEH_22595, BEH_22600, BEH_22605, BEH_22610, arsC, BEH_22620, BEH_22625, BEH_22630, BEH_22635, aspA-2, BEH_22645, BEH_22650, BEH_22655, BEH_22660
Mostly uncharacterized, incl. Methyltransferase type 11, and Arsenical resistance: BEH_01250, BEH_01330, BEH_02630, BEH_05705, BEH_06055, BEH_06060, BEH_06295, BEH_06795, BEH_06985, BEH_08040, BEH_08200, BEH_08205, BEH_09835, BEH_11910, BEH_12050, BEH_12055, BEH_12295, BEH_12305, BEH_12750, BEH_13075, BEH_15370, BEH_15780, BEH_17410, BEH_17415, BEH_22595, BEH_22600, BEH_22605, BEH_22610, arsC, BEH_22620, BEH_22625, BEH_22630, BEH_22635, aspA-2, BEH_22645, BEH_22650, BEH_22655, BEH_22660
Mostly uncharacterized, incl. Arsenical resistance, and CNNM, transmembrane domain: BEH_02630, BEH_06295, BEH_06985, BEH_08200, BEH_08205, BEH_12050, BEH_12055, BEH_15780, BEH_22595, BEH_22600, BEH_22605, BEH_22610, arsC, BEH_22620, BEH_22625, BEH_22630, BEH_22635, aspA-2, BEH_22645, BEH_22650, BEH_22655, BEH_22660
Mixed, incl. Arsenical resistance, and Hydrogen peroxide: BEH_22595, BEH_22600, BEH_22605, BEH_22610, arsC, BEH_22620, BEH_22625, BEH_22630, BEH_22635, aspA-2, BEH_22645, BEH_22650, BEH_22655, BEH_22660
Mixed, incl. Hydrogen peroxide, and Na+/H+ antiporter NhaC: BEH_22630, BEH_22635, aspA-2, BEH_22645, BEH_22650, BEH_22655, BEH_22660
Mixed, incl. Arsenical resistance, and Bacterial Pleckstrin homology domain: BEH_22595, BEH_22600, BEH_22605, BEH_22610, arsC, BEH_22620, BEH_22625
